One subsystem of EMBL GEMs Rhizobium tropici CIAT 899, a genome-scale metabolic model of Rhizobium tropici CIAT 899: 4 reactions and 4 genes.
The model file names no subsystems; reactions are grouped by the subsystem or pathway that their identifiers have in BiGG, VMH, KEGG or MetaCyc, so a group may be only a fragment of its pathway.

1. Glycine C acetyltransferase  irreversible, EC 2.3.1.37
   L-2-Amino-3-oxobutanoate + CoA => Acetyl-CoA + Glycine  (cytosol)
   Genes: WP_015340555.1

2. HSDx, EC 1.1.1.3
   L-Homoserine + NAD+ <=> L-Aspartate 4-semialdehyde + H+ + NADH  (cytosol)
   Genes: WP_015339717.1

3. L-allo-Threonine Aldolase, EC 4.1.2.5
   L-Allo-threonine => Acetaldehyde + Glycine  (cytosol)
   Genes: WP_015339424.1 or WP_015341093.1

4. Threonine aldolase, EC 4.1.2.5
   L-Threonine => Acetaldehyde + Glycine  (cytosol)
   Genes: WP_015339424.1 or WP_015341093.1

Subsystem: Glycine, serine, alanine, and threonine metabolism